A KEGG organism pathway
Organism: Geobacillus sp. Y412MC52 (Prokaryotes > Bacteria > Bacilli > Geobacillus)
The steps and any description are KEGG's general ones. This genome's genes are matched to them by orthology.

Interactions and regulation (reference wiring, genes placed by orthology):
GYMC52_2237 [MMAB] activates Cob(II)alamin by binding.
Cobamide coenzyme activates GYMC52_2385 [MUT]/GYMC52_2386 [MUT].
Cobamide coenzyme binds GYMC52_2384 [MMAA].
GYMC52_2384 [MMAA] binds GYMC52_2385 [MUT]/GYMC52_2386 [MUT].

Genes:
GYMC52_2237: ATP/cobalamin adenosyltransferase [K00798; EC 2.5.1.17]
GYMC52_2384: LAO/AO transport system ATPase [K07588; EC 3.6.5.-]
GYMC52_2385: methylmalonyl-CoA mutase, large subunit [K01847; EC 5.4.99.2]
GYMC52_2386: methylmalonyl-CoA mutase, large subunit [K01847; EC 5.4.99.2]
GYMC52_0645: methionine synthase [K00548; EC 2.1.1.13]

Name of this pathway: Cobalamin transport and metabolism - Geobacillus sp. Y412MC52
KEGG pathway gya04980
Class: Organismal Systems > Digestive system
